Phosphatidylcholine biosynthesis in Caenorhabditis latens

Class: Phospholipid metabolism. Proteins placed by automatic annotation (unreviewed entries).

Other members. Genes: FL83_06292 (A0A261CAF8), FL83_00142 (A0A261CSB7)
